L-threonine biosynthesis in Granulicella aggregans

Class: Amino-acid biosynthesis. Proteins placed by automatic annotation (unreviewed entries).

Sub-pathway: L-threonine from L-aspartate
Step 1 of 5: aspartate kinase (EC 2.7.2.4). Genes: HDF16_000885 (A0A7W7ZBA8)
  L-aspartate + ATP = 4-phospho-L-aspartate + ADP [RHEA:23776]
Step 3 of 5: homoserine dehydrogenase (EC 1.1.1.3). Genes: HDF16_001265 (A0A7W7ZB16)
  L-homoserine + NADP(+) = L-aspartate 4-semialdehyde + NADPH + H(+) [RHEA:15761]
Step 4 of 5: homoserine kinase (EC 2.7.1.39). Genes: thrB (HDF16_004734, A0A7W7ZHH0)
  L-homoserine + ATP = O-phospho-L-homoserine + ADP + H(+) [RHEA:13985]

Not placed at a step:
Other members. Genes: HDF16_000884 (A0A7W7ZAB3)
